Pathway: Arginine biosynthesis - Mesorhizobium amorphae
KEGG pathway mamo00220
Organism: Mesorhizobium amorphae (Prokaryotes > Bacteria > Alphaproteobacteria > Mesorhizobium)
Derived from the reference map by orthology, which does not show that the pathway is active here.
Class: Metabolism > Amino acid metabolism

## Ornithine biosynthesis, glutamate => ornithine (module M00028, complete in this genome)
(1) L-Glutamate => N-Acetyl-L-glutamate. Acetyl-CoA + L-Glutamate <=> CoA + N-Acetyl-L-glutamate (R00259, EC 2.3.1.1). Catalysed by glutamate N-acetyltransferase / amino-acid N-acetyltransferase: A6B35_00355.
(2) N-Acetyl-L-glutamate => N-Acetyl-L-glutamate 5-phosphate. ATP + N-Acetyl-L-glutamate <=> ADP + N-Acetyl-L-glutamate 5-phosphate (R02649, EC 2.7.2.8). Catalysed by acetylglutamate kinase: A6B35_04655.
(3) N-Acetyl-L-glutamate 5-phosphate => N-Acetyl-L-glutamate 5-semialdehyde. N-Acetyl-L-glutamate 5-semialdehyde + Orthophosphate + NADP+ <=> N-Acetyl-L-glutamate 5-phosphate + NADPH + H+ (R03443, EC 1.2.1.38). Catalysed by N-acetyl-gamma-glutamyl-phosphate reductase: A6B35_17360.
(4) N-Acetyl-L-glutamate 5-semialdehyde => N-Acetylornithine. N-Acetylornithine + 2-Oxoglutarate <=> N-Acetyl-L-glutamate 5-semialdehyde + L-Glutamate (R02283, EC 2.6.1.11). Catalysed by acetylornithine/N-succinyldiaminopimelate aminotransferase: A6B35_07960.
(5) N-Acetylornithine => L-Ornithine. N-Acetylornithine + H2O <=> Acetate + L-Ornithine (R00669, EC 3.5.1.16). Catalysed by acetylornithine deacetylase: A6B35_24890. Alternatively: N-Acetylornithine + L-Glutamate <=> L-Ornithine + N-Acetyl-L-glutamate (R02282, EC 2.3.1.35). Catalysed by glutamate N-acetyltransferase / amino-acid N-acetyltransferase: A6B35_00355.

## Arginine biosynthesis, ornithine => arginine (module M00844, complete in this genome)
(1) Carbamoyl phosphate + L-Ornithine => L-Citrulline. Carbamoyl phosphate + L-Ornithine <=> Orthophosphate + L-Citrulline (R01398, EC 2.1.3.3). Catalysed by ornithine carbamoyltransferase: A6B35_08345, A6B35_07965.
(2) L-Citrulline + L-Aspartate => N-(L-Arginino)succinate. ATP + L-Citrulline + L-Aspartate <=> AMP + Diphosphate + N-(L-Arginino)succinate (R01954, EC 6.3.4.5). Catalysed by argininosuccinate synthase: A6B35_03475.
(3) N-(L-Arginino)succinate => L-Arginine + Fumarate. N-(L-Arginino)succinate <=> Fumarate + L-Arginine (R01086, EC 4.3.2.1). Catalysed by argininosuccinate lyase: A6B35_00550.

## Ornithine-ammonia cycle (module M00978, partly present)
(1) Ammonia => L-Glutamine. ATP + L-Glutamate + Ammonia <=> ADP + Orthophosphate + L-Glutamine (R00253, EC 6.3.1.2). Catalysed by glutamine synthetase: A6B35_05780, A6B35_09115, A6B35_09680, A6B35_28170, glnA (A6B35_19655), A6B35_19660, A6B35_29415.
(2) L-Glutamine => Carbamoyl phosphate. 2 ATP + L-Glutamine + HCO3- + H2O <=> 2 ADP + Orthophosphate + L-Glutamate + Carbamoyl phosphate (R00575, EC 6.3.5.5). Catalysed by carbamoyl-phosphate synthase large subunit: A6B35_25925; carbamoyl-phosphate synthase small subunit: A6B35_25840.
(3) Carbamoyl phosphate => L-Citrulline. Reaction R01398 (A6B35_08345, A6B35_07965), as in step 1 of module M00844.
(4) L-Citrulline => N-(L-Arginino)succinate. Reaction R01954 (A6B35_03475), as in step 2 of module M00844.
(5) N-(L-Arginino)succinate => L-Arginine. Reaction R01086 (A6B35_00550), as in step 3 of module M00844.
(6) L-Arginine => CO2 + Ammonia. Reaction R13308. No gene is listed for this step.

## Further reactions
* N-Acetyl-L-citrulline => L-Citrulline. N-Acetyl-L-citrulline + H2O <=> Acetate + L-Citrulline (R09107, EC 3.5.1.16). Catalysed by acetylornithine deacetylase: A6B35_24890.
* L-Arginine => L-Ornithine + Urea. L-Arginine + H2O <=> L-Ornithine + Urea (R00551, EC 3.5.3.1). Catalysed by arginase: A6B35_05040.
* L-Glutamate <=> Ammonia. L-Glutamate + NAD+ + H2O <=> 2-Oxoglutarate + Ammonia + NADH + H+ (R00243, EC 1.4.1.2). Catalysed by glutamate dehydrogenase: A6B35_02615.
* Ammonia <=> Carbamoyl phosphate. ATP + Ammonia + HCO3- <=> ADP + Carbamoyl phosphate + H2O (R00150, EC 2.7.2.2). Catalysed by carbamate kinase: A6B35_08340.
* L-Arginine <=> L-Citrulline. L-Arginine + H2O <=> L-Citrulline + Ammonia (R00552, EC 3.5.3.6). Catalysed by arginine deiminase: A6B35_08350.
* L-Glutamine => Ammonia. L-Glutamine + H2O <=> L-Glutamate + Ammonia (R00256, EC 3.5.1.2, 6.3.5.5). Catalysed by glutaminase: A6B35_20175; carbamoyl-phosphate synthase large subunit: A6B35_25925; carbamoyl-phosphate synthase small subunit: A6B35_25840; phosphoribosylformylglycinamidine synthase subunit PurQ / glutaminase: A6B35_17870.
* Urea-1-carboxylate => CO2. Urea-1-carboxylate + H2O <=> 2 CO2 + 2 Ammonia (R00005, EC 3.5.1.54). Catalysed by allophanate hydrolase: A6B35_21290.
* Urea => Ammonia + HCO3-. Urea + 2 H2O <=> HCO3- + 2 Ammonia (R13420, EC 3.5.1.5). Catalysed by urease subunit alpha: ureC (A6B35_05405); urease subunit beta: ureB (A6B35_05390); urease subunit gamma: ureA (A6B35_05375).
* 2-Oxoglutarate => L-Glutamate. L-Aspartate + 2-Oxoglutarate <=> Oxaloacetate + L-Glutamate (R00355, EC 2.6.1.1). Catalysed by aspartate aminotransferase: A6B35_24155, A6B35_26025, A6B35_07130, A6B35_27805; aspartate aminotransferase: A6B35_19400.

## Modules complete in this genome
* Ornithine biosynthesis, glutamate => ornithine (M00028)
* Arginine biosynthesis, ornithine => arginine (M00844)
